MapMan bin: Protein translocation > chloroplast > thylakoid membrane SRP insertion system > TIC-to-SRP handover factor (LTD)
Species: Zoysia japonica ssp. nagirizaki
Database: MapMan bin assignment (PLAZA 5.0)
Identifier: 23.1.7.1
Parent bin: Protein translocation > chloroplast > thylakoid membrane SRP insertion system

Genes assigned to this bin (2):
- Zjn_sc00001.1.g08410.1.am.mk
- Zjn_sc00060.1.g00200.1.sm.mk
